NAD(+) biosynthesis in Zunongwangia profunda SM-A87

Class: Cofactor biosynthesis. Proteins placed by automatic annotation (unreviewed entries).

Sub-pathway: nicotinate D-ribonucleotide from nicotinate
Step 1 of 1: nicotinate phosphoribosyltransferase (EC 6.3.4.21). Genes: ZPR_0156 (D5BCK4)
  5-phospho-alpha-D-ribose 1-diphosphate + nicotinate + ATP + H2O = nicotinate beta-D-ribonucleotide + ADP + phosphate + diphosphate [RHEA:36163]

Sub-pathway: quinolinate from L-kynurenine
Step 1 of 3: kynurenine 3-monooxygenase (EC 1.14.13.9). Genes: kmo (ZPR_3758, D5BLE0)
  L-kynurenine + NADPH + O2 + H(+) = 3-hydroxy-L-kynurenine + NADP(+) + H2O [RHEA:20545]
Step 2 of 3: kynureninase (EC 3.7.1.3). Genes: kynU (ZPR_3767, D5BLE9)
  3-hydroxy-L-kynurenine + H2O = 3-hydroxyanthranilate + L-alanine + H(+) [RHEA:25143]
  L-kynurenine + H2O = anthranilate + L-alanine + H(+) [RHEA:16813]
Step 3 of 3: 3-hydroxyanthranilate 3,4-dioxygenase (EC 1.13.11.6). Genes: nbaC (ZPR_0297, D5BDR6)
  3-hydroxyanthranilate + O2 = (2Z,4Z)-2-amino-3-carboxymuconate 6-semialdehyde [RHEA:17953]

Sub-pathway: nicotinate D-ribonucleotide from quinolinate
Step 1 of 1: nicotinate-nucleotide diphosphorylase (carboxylating) (EC 2.4.2.19). Genes: ZPR_2114 (D5BAS6)
  nicotinate beta-D-ribonucleotide + CO2 + diphosphate = quinolinate + 5-phospho-alpha-D-ribose 1-diphosphate + 2 H(+) [RHEA:12733]

Sub-pathway: deamido-NAD(+) from nicotinate D-ribonucleotide
Step 1 of 1: nicotinate-nucleotide adenylyltransferase (EC 2.7.7.18). Genes: nadD (ZPR_0333, D5BDV2)
  nicotinate beta-D-ribonucleotide + ATP + H(+) = deamido-NAD(+) + diphosphate [RHEA:22860]

Sub-pathway: NAD(+) from deamido-NAD(+) (ammonia route)
Step 1 of 1: NAD(+) synthase (EC 6.3.1.5). Genes: ZPR_3823 (D5BLY9)
  deamido-NAD(+) + NH4(+) + ATP = AMP + diphosphate + NAD(+) + H(+) [RHEA:21188]
